Organism: Mus musculus (translated from human by orthology)

Regulation collected from pathway and interaction resources:
1. Cdc7 (Cell division cycle 7-related protein kinase) activates [this gene product] [ACSN, HINT, HPRD, Kinexus, Lit-BM-17, PhosphoPoint, PhosphoSite, RLIMS-P, SIGNOR, SPIKE, Sparser, Wang, dbPTM, iPTMnet, phosphoELM; PMID 15279786, 17018296, 17102137, 17116885, 17296725, 17303408, 17582221, 17660363, 18590585, 19793801, 7575488, 10523313, 10846177, 11568184, 16446360, 16826239, 16899510, 18286467, 22540012, 23066029, 23598722, 30392930, 32521228, 12614612, 16864800, 17927916, 20177074, 19647517, 24902048, 26167883, 30062004, 17062569, 17081983, 18669648]
2. Dbf4 (Protein DBF4 homolog A) activates [this gene product] [ACSN, HINT, HPRD, Lit-BM-17, RLIMS-P, SPIKE, Sparser, Wang; PMID 15279786, 17018296, 17102137, 17116885, 17296725, 17303408, 17582221, 17660363, 18590585, 19793801, 7575488, 10846177, 18286467, 22540012, 32521228, 12614612, 26167883, 16189514]
3. Csnk2a1 (Casein kinase II subunit alpha) activates [this gene product] [HPRD, Kinexus, PhosphoSite, SIGNOR, iPTMnet, phosphoELM; PMID 16446360, 16899510, 16864800, 17062569, 18286467, 19647517, 19864417, 22179839, 24240236, 24902048, 25412417, 25843623, 26921250, 27407105, 28273463, 29959228, 31578521]
4. Atr activates [this gene product] [HPRD, Kinexus, PhosphoSite, SIGNOR, SPIKE, Sparser, dbPTM, iPTMnet, phosphoELM; PMID 16446360, 15210935, 18594563, 22179839, 24685613, 25249630, 30062004, 15448142, 18077418, 18309293, 16899510, 17525332, 18691976, 19690332]
5. Cdk2 (Cyclin-dependent kinase 2) activates [this gene product] [ACSN, HPRD, Kinexus, NetworKIN, PhosphoSite, SIGNOR, Sparser, iPTMnet, phosphoELM; PMID 15279786, 17102137, 17116885, 17296725, 17303408, 17582221, 17660363, 18590585, 19793801, 7575488, 16446360, 16899510, 17570479, 26549452]
6. Ccna1 (Cyclin-A1) acts on [this gene product] [ACSN, SPIKE; PMID 15279786, 17102137, 17116885, 17296725, 17303408, 17582221, 17660363, 18590585, 19793801, 7575488, 17145710]
7. Cdk7 (Cyclin-dependent kinase 7) activates [this gene product] [HPRD, Kinexus, PhosphoSite, SIGNOR, iPTMnet, phosphoELM; PMID 16446360, 16864800, 16899510, 15210935, 23993743, 24901225, 26593718, 30940728, 31067464, 31776133]
8. Atm (Serine-protein kinase ATM) acts on [this gene product] [SPIKE, Sparser; PMID 25249630, 15448142, 17525332, 18309293]
9. Kat7 (Histone acetyltransferase KAT7) activates [this gene product] [HINT, HPRD, SPIKE; PMID 11278932, 16428461, 16713569]
10. Cdk4 (Cyclin-dependent kinase 4) acts on [this gene product] [HPRD, Lit-BM-17, PhosphoPoint, SPIKE; PMID 15232106, 16189514]
11. Cdk6 (Cyclin-dependent kinase 6) acts on [this gene product] [HPRD, Lit-BM-17, PhosphoPoint, SPIKE; PMID 15232106, 16713569]
12. Plk1 (Serine/threonine-protein kinase PLK1) acts on [this gene product] [HPRD, IntAct, PhosphoPoint, SPIKE; PMID 15654075, 17145710]
13. Cdt1 (DNA replication factor Cdt1) activates [this gene product] [SIGNOR; PMID 14672932]
14. Cep85 (Centrosomal protein of 85 kDa) activates [this gene product] [SPIKE; PMID 11486016]
15. Mycn (N-myc proto-oncogene protein) activates [this gene product] [SPIKE; PMID 17826980]
16. Signalling regulators without a cited paper, each acts on [this gene product]: Aurka [PhosphoSite, iPTMnet]
17. Signalling regulators without a cited paper, each activates [this gene product]: Rps6ka5 [PhosphoNetworks, Wang]; Wee1 [Wang]
18. Mycn (N-myc proto-oncogene protein) induces transcription of [this gene product] [DoRothEA-A, HTRI, HTRIdb, TRRUST, DoRothEA confidence A; PMID 17826980]
19. Notch1 (Neurogenic locus notch homolog protein 1) represses transcription of [this gene product] [TFactS; PMID 15976316]
20. Phosphorylation at Ser4 by Cdc7 [HPRD, KEA, PhosphoSite; PMID 16864800]; Cdk7 [HPRD, PhosphoSite]
21. Phosphorylation at Ser5 by Cdc7 [HPRD, PhosphoSite, SIGNOR; PMID 19647517]; Cdk7 [HPRD, KEA, PhosphoSite; PMID 16864800]
22. Phosphorylation at Ser7 by Cdc7 [HPRD, KEA, PhosphoSite; PMID 16864800]; Cdk7 [HPRD, PhosphoSite]
23. Phosphorylation at Ser12 by Cdc7 [SIGNOR; PMID 16446360]; Cdk7 [HPRD, KEA, PhosphoSite, phosphoELM; PMID 16446360]; Csnk2a1 [HPRD, KEA, PhosphoSite, SIGNOR, phosphoELM; PMID 16446360]; Cdk2 [HPRD, KEA, PhosphoSite, SIGNOR, phosphoELM; PMID 16446360]
24. Phosphorylation at Ser27 by Cdc7 [HPRD, PhosphoSite, SIGNOR, phosphoELM; PMID 16446360, 16899510]; Cdk7 [HPRD, PhosphoSite, SIGNOR, phosphoELM; PMID 16899510]; Cdk2 [HPRD, KEA, PhosphoSite, phosphoELM; PMID 17570479]; Csnk2a1 [HPRD, PhosphoSite, phosphoELM]
25. Phosphorylation at Ser31 by Cdc7 [HPRD, KEA, PhosphoSite, phosphoELM; PMID 18286467]
26. Phosphorylation at Ser40 by Cdc7 [HPRD, KEA, PhosphoSite, RLIMS-P, SIGNOR, Sparser, dbPTM, phosphoELM; PMID 16446360, 19647517, 24902048, 17062569, 17081983, 18669648]; Cdk7 [HPRD, KEA, PhosphoSite, phosphoELM; PMID 16446360]; Csnk2a1 [HPRD, KEA, PhosphoSite, phosphoELM; PMID 16446360]; Cdk2 [HPRD, KEA, PhosphoSite, phosphoELM; PMID 16446360]
27. Phosphorylation at Ser41 by Cdc7 [HPRD, KEA, PhosphoSite, RLIMS-P, SIGNOR, phosphoELM; PMID 16446360, 16899510, 24902048]; Cdk2 [HPRD, KEA, PhosphoSite, Sparser, phosphoELM; PMID 16446360, 17570479, 26549452]; Cdk7 [HPRD, KEA, PhosphoSite, SIGNOR, phosphoELM; PMID 16446360, 16899510]; Csnk2a1 [HPRD, KEA, PhosphoSite, phosphoELM; PMID 16446360]
28. Phosphorylation at Ser53 by Cdc7 [HPRD, KEA, PhosphoSite, SIGNOR, Sparser, dbPTM, phosphoELM; PMID 16446360, 19647517, 26167883, 16899510, 17062569, 18669648]; Cdk7 [HPRD, KEA, PhosphoSite, phosphoELM; PMID 16446360]; Csnk2a1 [HPRD, KEA, PhosphoSite, phosphoELM; PMID 16446360]; Cdk2 [HPRD, KEA, PhosphoSite, phosphoELM; PMID 16446360]
29. Phosphorylation at Thr59 by Cdc7 [KEA; PMID 16864800]; Cdk7 [HPRD, PhosphoSite, phosphoELM]
30. Phosphorylation at Ser108 by Atr [HPRD, KEA, PhosphoSite, SIGNOR, Sparser, dbPTM, phosphoELM; PMID 16446360, 15210935, 18594563, 22179839, 24685613, 25249630, 30062004, 16899510, 17525332, 18691976, 19690332]; Cdc7 [HPRD, KEA, PhosphoSite, SIGNOR, Sparser, phosphoELM; PMID 16446360, 19647517, 24902048, 30062004]; Cdk7 [HPRD, KEA, PhosphoSite, phosphoELM; PMID 16446360]; Atr [SIGNOR; PMID 15210935]; Csnk2a1 [HPRD, KEA, PhosphoSite, phosphoELM; PMID 16446360]; Cdk2 [HPRD, KEA, PhosphoSite, phosphoELM; PMID 16446360]
31. Phosphorylation at Ser139 by Cdc7 [HPRD, KEA, PhosphoSite, SIGNOR, phosphoELM; PMID 16899510, 16446360]; Cdk7 [HPRD, KEA, PhosphoSite, SIGNOR, phosphoELM; PMID 16899510]; Csnk2a1 [HPRD, KEA, PhosphoSite, phosphoELM; PMID 16899510]; Cdk2 [HPRD, KEA, PhosphoSite, phosphoELM; PMID 16899510]
32. Phosphorylation at Ser220 by Cdc7 [KEA, PhosphoSite; PMID 18286467]; Aurka [PhosphoSite]
33. Binding partners, no direction known: Akap8 [HPRD, Lit-BM-17; PMID 12740381]; Asf1a [BioGRID, HINT, HuRI, IntAct; PMID 25963833, 26167883, 26186914, 33961781, 32296183]; Ccnb2 [HPRD, Lit-BM-17, SPIKE; PMID 15232106, 17145710]; Cdc45 [DIP, HINT, Wang; PMID 19805216, 26167883, 22374673, 32453425, 34694004, 34700328, 37506699]; Cdc6 [HPRD, Lit-BM-17, SPIKE; PMID 15232106, 17145710]; Cdkn2b [HPRD, Lit-BM-17, SPIKE; PMID 15232106, 17145710]; Gins3 [DIP, HINT, Lit-BM-17; PMID 19805216, 33961781, 26186194]; Gnb5 [HPRD, SPIKE; PMID 16169070]; H3c1; H3c8; H3c10; H3c11 [HINT, IntAct; PMID 26167883, 26186914, 33961781, 38478295]; H3c2; H3c3; H3c4; H3c6; H3c7; H3c13; H3c14; H3c15 [HINT, IntAct; PMID 26167883, 26186914, 33961781, 38478295]; H4c1; H4c2; H4c3; H4c4; H4c6; H4c8; H4c9; H4c11; H4c12; Hist1h4m; H4c14; H4c16 [HINT, IntAct, SPIKE; PMID 19862764, 26167883, 26186914, 27338793, 33857403, 38478295]; L3mbtl1 [HINT, IntAct; PMID 21149733, 33961781]; Mcm10 [HPRD, Lit-BM-17, SPIKE; PMID 11095689, 15232106, 16189514]; [this gene product] [HINT, HPRD, Lit-BM-17; PMID 26186914, 33857403, 12614612, 15232106, 25963833]; Mcm3 [HINT, HPRD, IntAct, Lit-BM-17, SPIKE, Wang; PMID 15236977, 16899510, 17296731, 22540012, 26167883, 31467278, 32453425, 33961781, 34700328, 36608662, 12614612, 15232106, 16189514]; Mcm5 [BioGRID, HINT, HPRD, IntAct, Lit-BM-17, SPIKE, Wang; PMID 24207054, 15236977, 16899510, 17296731, 22540012, 32453425, 34694004, 34700328, 36608662, 37506699, 12614612, 15232106, 11248027, 25963833, 16189514]; Mcm6 [HINT, HPRD, IntAct, Lit-BM-17, SPIKE, Wang; PMID 12694531, 15236977, 16899510, 17296731, 22540012, 26167883, 26496610, 32453425, 33961781, 34694004, 34700328, 36608662, 37506699, 16189514, 20211142, 25416956, 10567526, 12207017]; Mcm7 [HINT, HPRD, IntAct, Lit-BM-17, SPIKE, Wang; PMID 12694531, 16899510, 17296731, 22540012, 23764002, 33961781, 10567526, 10748114, 12207017, 15232106, 8798650, 26186194, 9099751, 16189514]; Mcmbp [HINT, InnateDB, IntAct; PMID 22540012, 24299456, 33961781]; Mob4 [HPRD, SPIKE; PMID 16169070]; Mpp3 [HPRD, SPIKE; PMID 16169070]; Orc1 [HPRD, SPIKE, Wang; PMID 12614612, 16189514]; Orc2 [HPRD, Lit-BM-17, SPIKE, Wang; PMID 12614612, 15232106, 16189514]; Orc4 [HPRD, SPIKE, Wang; PMID 12614612, 16189514]; Orc5 [HPRD, Lit-BM-17, SPIKE, Wang; PMID 12614612, 15232106, 17145710]; Orc6 [HPRD, Lit-BM-17, SPIKE, Wang; PMID 15232106, 17145710]; Phc2 [HPRD, SPIKE; PMID 16169070, 16713569]; Rpa1 [HPRD, Lit-BM-17; PMID 12614612, 25963833]; Rpa2 [HPRD, SPIKE; PMID 12614612, 16189514]; Rpa3 [HPRD, SPIKE; PMID 12614612, 16189514]
34. Binding partners, no direction known: Rps4x [HPRD, SPIKE; PMID 16169070]; Snf8 [IntAct, Lit-BM-17, SPIKE; PMID 19819239]; Ssrp1 [HINT, IntAct, SPIKE; PMID 16902406, 33961781, 35271311]; Tbp [HPRD, SPIKE; PMID 12392551, 16713569]

Target: Mcm2
Identifier: P97310
Protein name: DNA replication licensing factor MCM2